Pathway: Sulfur relay system - Achromobacter deleyi
KEGG pathway ady04122
Organism: Achromobacter deleyi (Prokaryotes > Bacteria > Betaproteobacteria > Achromobacter)
Derived from the reference map by orthology, which does not show that the pathway is active here.
Class: Genetic Information Processing > Folding, sorting and degradation

Ubiquitin and ubiquitin-like proteins (Ubls) are signalling messengers that control many cellular functions, such as cell proliferation, apoptosis, and DNA repair. It is suggested that Ub-protein modification evolved from prokaryotic sulfurtransfer systems. Molybdenum cofactor (Moco) and thiamin are sulfur-containing cofactors whose biosynthesis includes a key sulfur transfer step that uses unique sulfur carrier proteins, MoaD and ThiS. Ubiquitin, MoaD, and ThiS are all structurally related proteins whose C-termini are activated through adenylation by homologous E1-like enzymes. s2T biosynthesis may share similar chemistry with Moco and thiamin synthesis. In Saccharomyces cerevisiae, Urm1 and Uba4 function as part of a ubl protein conjugation system, though they have sequence homology to bacterial sulfur-transfer enzymes and the ability to function in sulfur transfer.

## Interactions and regulation (reference wiring, genes placed by orthology)
- HLG70_03810 [iscS] activates HLG70_08355 [TST]/HLG70_13985 [TST].
- HLG70_03810 [iscS] activates HLG70_12640 [tusA].
- HLG70_27955 [moaD] binds moeB.
- HLG70_27955 [moaD] activates HLG70_27950 [MOCS2B].
- HLG70_03810 [iscS] activates moeB.

## Genes
- HLG70_03810: IscS subfamily cysteine desulfurase [K04487; EC 2.8.1.7]
- HLG70_08355: sulfurtransferase [K01011; EC 2.8.1.1, 2.8.1.2]
- HLG70_13985: sulfurtransferase [K01011; EC 2.8.1.1, 2.8.1.2]
- HLG70_12640: sulfurtransferase TusA family protein [K04085; EC 2.8.1.-]
- mnmA (HLG70_13485): tRNA 2-thiouridine(34) synthase MnmA [K00566; EC 2.8.1.13]
- HLG70_27950: molybdenum cofactor biosynthesis protein MoaE [K03635; EC 2.8.1.12]
- moaA (HLG70_27930): GTP 3',8-cyclase MoaA [K03639; EC 4.1.99.22]
- moaA (HLG70_07555): GTP 3',8-cyclase MoaA [K03639; EC 4.1.99.22]
- moaA (HLG70_09085): GTP 3',8-cyclase MoaA [K03639; EC 4.1.99.22]
- HLG70_27955: MoaD/ThiS family protein [K03636]
- moeB (HLG70_23520): molybdopterin-synthase adenylyltransferase MoeB [K21029; EC 2.7.7.80]
- moaC (HLG70_27960): cyclic pyranopterin monophosphate synthase MoaC [K03637; EC 4.6.1.17]
- mog (HLG70_28325): molybdopterin adenylyltransferase [K03831; EC 2.7.7.75]
- moaB (HLG70_27945): molybdenum cofactor biosynthesis protein B [K03638; EC 2.7.7.75]
- thiS (HLG70_24795): sulfur carrier protein ThiS [K03154]
